Organism: Glycine max
Source: MapMan bin assignment (PLAZA 5.0)

Cysteine proteinase (7):
LOC100784318 LOC100788554 LOC100791675 LOC100807010 PM40 VPE VPE2

Metacaspase-like regulator (8):
LOC100783197, LOC100808327, LOC100796640, LOC100796278, LOC100782120, LOC100796113, LOC100779288, LOC100788737

Metacaspase-like regulator (4):
LOC100527809 LOC100781510 LOC100795043 LOC100802658

Cysteine protease (4):
- LOC100788466 (cysteine protease XCP2)
- LOC100809366 (cysteine protease XCP2)
- LOC100810431 (cysteine protease XCP2)
- LOC121174759 (cysteine protease XCP2)

MapMan bin: Multi-process regulation > Programmed Cell Death (PCD) system > vacuole-mediated cell death
Identifier: 27.2.4
Parent bin: Multi-process regulation > Programmed Cell Death (PCD) system
Child terms with annotated genes: Multi-process regulation > Programmed Cell Death (PCD) system > vacuole-mediated cell death > cysteine proteinase (VPE) (7); Multi-process regulation > Programmed Cell Death (PCD) system > vacuole-mediated cell death > metacaspase-like regulator (MCP1) (8); Multi-process regulation > Programmed Cell Death (PCD) system > vacuole-mediated cell death > metacaspase-like regulator (MCP2) (4); Multi-process regulation > Programmed Cell Death (PCD) system > vacuole-mediated cell death > cysteine protease (XCP) (4)
